Vibrio-natriegens-ATCC_14048-M9 (27410/27410-group-assigment-12): Membrane Lipid Metabolism
Organism: Vibrio natriegens NBRC 15636 = ATCC 14048 = DSM 759
61 reactions and 37 genes.
The model file names no subsystems; reactions are grouped by the subsystem or pathway that their identifiers have in BiGG, VMH, KEGG or MetaCyc, so a group may be only a fragment of its pathway.

reaction | equation | compartment | EC | gene rule | PMID
Acyl-CoA dehydrogenase (butanoyl-CoA) | Butanoyl-CoA + FAD <-> Crotonoyl-CoA + FADH2 | cytosol | 1.3.99.3 | WP_020333001.1 or WP_020335125.1 or WP_020336012.1 | -
3-hydroxyacyl-CoA dehydratase (3-hydroxybutanoyl-CoA) | (S)-3-Hydroxybutanoyl-CoA <-> Crotonoyl-CoA + H2O | cytosol | 4.2.1.55 | WP_014230439.1 or WP_020333788.1 or WP_020334579.1 or WP_020336011.1 | -
Acyl-CoA dehydrogenase (hexanoyl-CoA) | FAD + Hexanoyl-CoA (n-C6:0CoA) <-> FADH2 + Trans-Hex-2-enoyl-CoA | cytosol | 1.3.99.3 | WP_020333001.1 or WP_020335125.1 or WP_020336012.1 | -
3-hydroxyacyl-CoA dehydratase (3-hydroxyhexanoyl-CoA) | (S)-3-Hydroxyhexanoyl-CoA <-> H2O + Trans-Hex-2-enoyl-CoA | cytosol | 4.2.1.74 | WP_014230439.1 or WP_020333788.1 or WP_020334579.1 or WP_020336011.1 | -
Acyl-CoA dehydrogenase (octanoyl-CoA) | FAD + Octanoyl-CoA (n-C8:0CoA) <-> FADH2 + Trans-Oct-2-enoyl-CoA | cytosol | 1.3.99.3 | WP_020333001.1 or WP_020335125.1 or WP_020336012.1 | -
3-hydroxyacyl-CoA dehydratase (3-hydroxyoctanoyl-CoA) | (S)-3-Hydroxyoctanoyl-CoA <-> H2O + Trans-Oct-2-enoyl-CoA | cytosol | 4.2.1.74 | WP_014230439.1 or WP_020333788.1 or WP_020334579.1 or WP_020336011.1 | -
Acyl-CoA dehydrogenase (dodecanoyl-CoA) | Dodecanoyl-CoA (n-C12:0CoA) + FAD -> Trans-Dodec-2-enoyl-CoA + FADH2 | cytosol | 1.3.99.3 | WP_020333001.1 or WP_020335125.1 or WP_020336012.1 | -
3-hydroxyacyl-CoA dehydratase (3-hydroxydodecanoyl-CoA) | (S)-3-Hydroxydodecanoyl-CoA <-> Trans-Dodec-2-enoyl-CoA + H2O | cytosol | 4.2.1.74 | WP_014230439.1 or WP_020333788.1 or WP_020334579.1 or WP_020336011.1 | -
Acyl-CoA dehydrogenase (tetradecanoyl-CoA) | FAD + Tetradecanoyl-CoA (n-C14:0CoA) <-> FADH2 + Trans-Tetradec-2-enoyl-CoA | cytosol | 1.3.99.3 | WP_020333001.1 or WP_020335125.1 or WP_020336012.1 | -
3-cis-2-trans-enoyl-CoA isomerase | Tetradecenoyl-CoA (n-C14:1CoA) <-> Trans-Tetradec-2-enoyl-CoA | cytosol | 5.3.3.8 | WP_014230439.1 or WP_014230768.1 or WP_020333788.1 or WP_020336011.1 | -
3-hydroxyacyl-CoA dehydratase (3-hydroxytetradecanoyl-CoA) | (S)-3-Hydroxytetradecanoyl-CoA <-> H2O + Trans-Tetradec-2-enoyl-CoA | cytosol | 4.2.1.74 | WP_014230439.1 or WP_020333788.1 or WP_020334579.1 or WP_020336011.1 | -
Acyl-CoA dehydrogenase (octadecanoyl-CoA) | FAD + Stearoyl-CoA (n-C18:0CoA) <-> FADH2 + Trans-Octadec-2-enoyl-CoA | cytosol | - | WP_020335125.1 or WP_020336012.1 | -
3-cis-2-trans-enoyl-CoA isomerase | Octadecenoyl-CoA (n-C18:1CoA) <-> Trans-Octadec-2-enoyl-CoA | cytosol | 5.3.3.8 | WP_014230439.1 or WP_014230768.1 or WP_020333788.1 or WP_020336011.1 | -
3-hydroxyacyl-CoA dehydratase (3-hydroxyoctadecanoyl-CoA) | (S)-3-Hydroxyoctadecanoyl-CoA <-> H2O + Trans-Octadec-2-enoyl-CoA | cytosol | 4.2.1.134 | WP_014230439.1 or WP_020333788.1 or WP_020334579.1 or WP_020336011.1 | -
3-cis-2-trans-enoyl-CoA isomerase | Hexadecenoyl-CoA (n-C16:1CoA) <-> Trans-Hexadec-2-enoyl-CoA | cytosol | 5.3.3.8 | WP_014230439.1 or WP_014230768.1 or WP_020333788.1 or WP_020336011.1 | -
Acyl-CoA dehydrogenase (hexadecanoyl-CoA) | FAD + Palmitoyl-CoA (n-C16:0CoA) <-> FADH2 + Trans-Hexadec-2-enoyl-CoA | cytosol | 1.3.99.3 | WP_020333001.1 or WP_020335125.1 or WP_020336012.1 | -
3-hydroxyacyl-CoA dehydratase (3-hydroxyhexadecanoyl-CoA) | (S)-3-Hydroxyhexadecanoyl-CoA <-> H2O + Trans-Hexadec-2-enoyl-CoA | cytosol | 4.2.1.74 | WP_014230439.1 or WP_020333788.1 or WP_020334579.1 or WP_020336011.1 | -
Acetyl-CoA C-acetyltransferase | 2 Acetyl-CoA <-> Acetoacetyl-CoA + CoA | cytosol | 2.3.1.9 | WP_020333587.1 or WP_020334580.1 or WP_031779209.1 or WP_061778630.1 | -
3-hydroxyacyl-CoA dehydrogenase (acetoacetyl-CoA) | Acetoacetyl-CoA + H+ + NADH <-> (S)-3-Hydroxybutanoyl-CoA + NAD+ | cytosol | 1.1.1.35 | WP_014230439.1 or WP_020334579.1 | -
3-hydroxyacyl-CoA dehydrogenase (acetoacetyl-CoA) | (S)-3-Hydroxybutanoyl-CoA + NAD+ -> Acetoacetyl-CoA + H+ + NADH | cytosol | 1.1.1.35 | WP_014230439.1 or WP_014230768.1 or WP_020334579.1 | -
3-ketoacyl-CoA thiolase | Acetoacetyl-CoA + CoA -> 2 Acetyl-CoA | cytosol | 2.3.1.9 | WP_020333587.1 or WP_020333785.1 or WP_020334580.1 | -
Acetyl-CoA C-acyltransferase (butanoyl-CoA) (r) | Acetyl-CoA + Butanoyl-CoA <-> 3-Oxohexanoyl-CoA + CoA | cytosol | 2.3.1.9 | WP_020333587.1 or WP_020334580.1 or WP_031779209.1 | -
3-hydroxyacyl-CoA dehydrogenase (3-oxohexanoyl-CoA) | 3-Oxohexanoyl-CoA + H+ + NADH <-> (S)-3-Hydroxyhexanoyl-CoA + NAD+ | cytosol | 1.1.1.35 | WP_014230439.1 or WP_020334579.1 | -
3-hydroxyacyl-CoA dehydrogenase (3-oxohexanoyl-CoA) | (S)-3-Hydroxyhexanoyl-CoA + NAD+ -> 3-Oxohexanoyl-CoA + H+ + NADH | cytosol | 1.1.1.35 | WP_014230439.1 or WP_014230768.1 or WP_020334579.1 | -
Acetyl-CoA C-acyltransferase (hexanoyl-CoA) (r) | Acetyl-CoA + Hexanoyl-CoA (n-C6:0CoA) <-> 3-Oxooctanoyl-CoA + CoA | cytosol | 2.3.1.9 | WP_020333587.1 or WP_020334580.1 | -
3-hydroxyacyl-CoA dehydrogenase (3-oxooctanoyl-CoA) | 3-Oxooctanoyl-CoA + H+ + NADH <-> (S)-3-Hydroxyoctanoyl-CoA + NAD+ | cytosol | 1.1.1.35 | WP_014230439.1 or WP_020334579.1 | -
3-hydroxyacyl-CoA dehydrogenase (3-oxooctanoyl-CoA) | (S)-3-Hydroxyoctanoyl-CoA + NAD+ -> 3-Oxooctanoyl-CoA + H+ + NADH | cytosol | 1.1.1.35 | WP_014230439.1 or WP_014230768.1 or WP_020334579.1 | -
Acetyl-CoA C-acyltransferase (octanoyl-CoA) (r) | Acetyl-CoA + Octanoyl-CoA (n-C8:0CoA) <-> 3-Oxodecanoyl-CoA + CoA | cytosol | 2.3.1.9 | WP_020333587.1 or WP_020334580.1 | -
3-hydroxyacyl-CoA dehydrogenase (3-oxodecanoyl-CoA) | 3-Oxodecanoyl-CoA + H+ + NADH <-> (S)-3-Hydroxydecanoyl-CoA + NAD+ | cytosol | 1.1.1.35 | WP_014230439.1 or WP_020334579.1 | -
3-hydroxyacyl-CoA dehydratase (3-hydroxydecanoyl-CoA) | (S)-3-Hydroxydecanoyl-CoA <-> Trans-Dec-2-enoyl-CoA + H2O | cytosol | 4.2.1.74 | WP_014230439.1 or WP_020333788.1 or WP_020334579.1 or WP_020336011.1 | -
Acyl-CoA dehydrogenase (decanoyl-CoA) | Decanoyl-CoA (n-C10:0CoA) + FAD <-> Trans-Dec-2-enoyl-CoA + FADH2 | cytosol | 1.3.99.3 | WP_020333001.1 or WP_020335125.1 or WP_020336012.1 | -
3-hydroxyacyl-CoA dehydrogenase (3-oxodecanoyl-CoA) | (S)-3-Hydroxydecanoyl-CoA + NAD+ -> 3-Oxodecanoyl-CoA + H+ + NADH | cytosol | 1.1.1.35 | WP_014230439.1 or WP_014230768.1 or WP_020334579.1 | -
Acetyl-CoA C-acyltransferase (dodecanoyl-CoA) (r) | Acetyl-CoA + Dodecanoyl-CoA (n-C12:0CoA) <-> 3-Oxotetradecanoyl-CoA + CoA | cytosol | 2.3.1.9 | WP_020333587.1 or WP_020334580.1 | -
3-hydroxyacyl-CoA dehydrogenase (3-oxotetradecanoyl-CoA) | 3-Oxotetradecanoyl-CoA + H+ + NADH <-> (S)-3-Hydroxytetradecanoyl-CoA + NAD+ | cytosol | 1.1.1.35 | WP_014230439.1 or WP_020334579.1 | -
3-hydroxyacyl-CoA dehydrogenase (3-oxotetradecanoyl-CoA) | (S)-3-Hydroxytetradecanoyl-CoA + NAD+ -> 3-Oxotetradecanoyl-CoA + H+ + NADH | cytosol | 1.1.1.35 | WP_014230439.1 or WP_014230768.1 or WP_020334579.1 | -
Acetyl-CoA C-acyltransferase (tetradecanoyl-CoA) (r) | Acetyl-CoA + Tetradecanoyl-CoA (n-C14:0CoA) <-> 3-Oxohexadecanoyl-CoA + CoA | cytosol | 2.3.1.9 | WP_020333587.1 or WP_020334580.1 | -
3-hydroxyacyl-CoA dehydrogenase (3-oxohexadecanoyl-CoA) | 3-Oxohexadecanoyl-CoA + H+ + NADH <-> (S)-3-Hydroxyhexadecanoyl-CoA + NAD+ | cytosol | 1.1.1.35 | WP_014230439.1 or WP_020334579.1 | -
3-hydroxyacyl-CoA dehydrogenase (3-oxohexadecanoyl-CoA) | (S)-3-Hydroxyhexadecanoyl-CoA + NAD+ -> 3-Oxohexadecanoyl-CoA + H+ + NADH | cytosol | 1.1.1.35 | WP_014230439.1 or WP_014230768.1 or WP_020334579.1 | -
Acetyl-CoA acyltransferase (hexadecanoyl-CoA), (r) | 3-Oxooctadecanoyl-CoA + CoA <-> Acetyl-CoA + Palmitoyl-CoA (n-C16:0CoA) | cytosol | - | WP_020333587.1 or WP_020334580.1 | -
Acetyl-CoA carboxylase | Acetyl-CoA + ATP + Bicarbonate -> ADP + H+ + Malonyl-CoA + Phosphate | cytosol | 6.4.1.2 | WP_014232608.1 or (WP_014233260.1 and WP_014233261.1 and WP_020335136.1) or (WP_014232608.1 and WP_014233260.1 and WP_014233261.1 and WP_020335136.1) | -
Malonyl-CoA-ACP transacylase | Acyl carrier protein + Malonyl-CoA <-> CoA + Malonyl-[acyl-carrier protein] | cytosol | 2.3.1.86 | WP_020332916.1 or WP_020335642.1 or (WP_004406112.1 and WP_020335642.1) | -
Fatty acid biosynthesis (n-C12:0) | Acetoacetyl-ACP + 14 H+ + 4 Malonyl-[acyl-carrier protein] + 10 NADPH -> 4 Acyl carrier protein + 4 CO2 + Dodecanoyl-ACP (n-C12:0ACP) + 5 H2O + 10 NADP+ | cytosol | - | (WP_014231880.1 and WP_014232490.1 and WP_024372813.1) or (WP_014231880.1 and WP_014232616.1 and WP_024372813.1) or (WP_014232490.1 and WP_014232754.1 and WP_024372813.1) or (WP_014232616.1 and WP_014232754.1 and WP_024372813.1) | -
Acetyl-CoA ACP transacylase | Acyl carrier protein + Acetyl-CoA <-> Acetyl-ACP + CoA | cytosol | 2.3.1.86 | WP_014232616.1 or WP_020334842.1 or WP_020335643.1 or (WP_004406112.1 and WP_020335643.1) | -
Beta-ketoacyl-ACP synthase | Acetyl-ACP + H+ + Malonyl-[acyl-carrier protein] -> Acyl carrier protein + Acetoacetyl-ACP + CO2 | cytosol | 2.3.1.86 | WP_014232490.1 or WP_014232616.1 or WP_020334842.1 | -
Fatty acid biosynthesis (n-C14:0) | Acetoacetyl-ACP + 17 H+ + 5 Malonyl-[acyl-carrier protein] + 12 NADPH -> 5 Acyl carrier protein + 5 CO2 + 6 H2O + Myristoyl-ACP (n-C14:0ACP) + 12 NADP+ | cytosol | - | WP_020333736.1 or (WP_014231880.1 and WP_014232490.1 and WP_024372813.1) or (WP_014231880.1 and WP_014232616.1 and WP_024372813.1) or (WP_014232490.1 and WP_014232754.1 and WP_024372813.1) or (WP_014232616.1 and WP_014232754.1 and WP_024372813.1) | -
Phosphatidic acid synthase (Ecoli) | Glycerol 3-phosphate + 0.14 Cis-hexadec-9-enoyl-[acyl-carrier protein] (n-C16:1) + 0.04 Myristoyl-ACP (n-C14:0ACP) + Cis-octadec-11-enoyl-[acyl-carrier protein] (n-C18:1) + 0.72 Palmitoyl-ACP (n-C16:0ACP) + 0.1 Cis-tetradec-7-enoyl-[acyl-carrier protein] (n-C14:1) -> 2 Acyl carrier protein + 0.02 Phosphatidate (E.coli) | cytosol | - | WP_014233066.1 and WP_020334036.1 | -
CDP-Diacylglycerol synthetase (Ecoli) | CTP + H+ + 0.02 Phosphatidate (E.coli) <-> Diphosphate + 0.02 CDPdiacylglycerol (E coli) | cytosol | - | WP_024373059.1 | -
Phosphatidylserine syntase (Ecoli) | L-Serine + 0.02 CDPdiacylglycerol (E coli) <-> CMP + H+ + 0.02 Phosphatidylserine (Ecoli) | cytosol | - | WP_020334021.1 | -
Phosphatidylserine decarboxylase (Ecoli) | H+ + 0.02 Phosphatidylserine (Ecoli) -> CO2 + 0.02 Phosphatidylethanolamine (ecoli) | cytosol | 4.1.1.65 | WP_020336190.1 | -
Fatty acid biosynthesis (n-C14:1) | Acetoacetyl-ACP + 16 H+ + 5 Malonyl-[acyl-carrier protein] + 11 NADPH -> 5 Acyl carrier protein + 5 CO2 + 6 H2O + 11 NADP+ + Cis-tetradec-7-enoyl-[acyl-carrier protein] (n-C14:1) | cytosol | - | WP_014231880.1 and WP_014232616.1 and WP_014232754.1 and WP_024372813.1 | -
Fatty acid biosynthesis (n-C16:0) | Acetoacetyl-ACP + 20 H+ + 6 Malonyl-[acyl-carrier protein] + 14 NADPH -> 6 Acyl carrier protein + 6 CO2 + 7 H2O + 14 NADP+ + Palmitoyl-ACP (n-C16:0ACP) | cytosol | - | WP_020333736.1 or (WP_014231880.1 and WP_014232490.1 and WP_024372813.1) or (WP_014231880.1 and WP_014232616.1 and WP_024372813.1) or (WP_014232490.1 and WP_014232754.1 and WP_024372813.1) or (WP_014232616.1 and WP_014232754.1 and WP_024372813.1) | -
Fatty acid biosynthesis (n-C16:1) | Acetoacetyl-ACP + 19 H+ + 6 Malonyl-[acyl-carrier protein] + 13 NADPH -> 6 Acyl carrier protein + 6 CO2 + 7 H2O + Cis-hexadec-9-enoyl-[acyl-carrier protein] (n-C16:1) + 13 NADP+ | cytosol | - | WP_014231880.1 and WP_014232616.1 and WP_014232754.1 and WP_024372813.1 | -
Fatty acid biosynthesis (n-C18:1) | Acetoacetyl-ACP + 22 H+ + 7 Malonyl-[acyl-carrier protein] + 15 NADPH -> 7 Acyl carrier protein + 7 CO2 + 8 H2O + 15 NADP+ + Cis-octadec-11-enoyl-[acyl-carrier protein] (n-C18:1) | cytosol | - | WP_020333736.1 or (WP_014231880.1 and WP_014232490.1 and WP_014232616.1 and WP_014232754.1 and WP_024372813.1) | -
3-hydroxy-myristoyl-ACP synthesis | Dodecanoyl-ACP (n-C12:0ACP) + 2 H+ + Malonyl-[acyl-carrier protein] + NADPH -> (R)-3-Hydroxytetradecanoyl-[acyl-carrier protein] + Acyl carrier protein + CO2 + NADP+ | cytosol | - | WP_014233785.1 or WP_020334103.1 or (WP_014232490.1 and WP_024372813.1) or (WP_014232616.1 and WP_024372813.1) | -
Beta-ketoacyl-ACP synthase (2) | Acetyl-CoA + H+ + Malonyl-[acyl-carrier protein] -> Acetoacetyl-ACP + CO2 + CoA | cytosol | 2.3.1.180 | WP_020334842.1 or WP_020335643.1 | -
Malonyl-ACP decarboxylase | H+ + Malonyl-[acyl-carrier protein] -> Acetyl-ACP + CO2 | cytosol | 4.1.1.87 | WP_014232616.1 or WP_020334842.1 or (WP_020332912.1 and WP_020332913.1) | -
Acetyl-CoA C-acyltransferase (decanoyl-CoA) (r) | 3-Oxododecanoyl-CoA + CoA -> Acetyl-CoA + Decanoyl-CoA (n-C10:0CoA) | cytosol | 2.3.1.9 | WP_020333587.1 or WP_020334580.1 | -
3-hydroxyacyl-CoA dehydrogenase (3-oxododecanoyl-CoA) | 3-Oxododecanoyl-CoA + H+ + NADH <-> (S)-3-Hydroxydodecanoyl-CoA + NAD+ | cytosol | 1.1.1.35 | WP_014230439.1 or WP_020334579.1 | -
3-hydroxyacyl-CoA dehydrogenase (3-oxododecanoyl-CoA) | (S)-3-Hydroxydodecanoyl-CoA + NAD+ -> 3-Oxododecanoyl-CoA + H+ + NADH | cytosol | 1.1.1.35 | WP_014230439.1 or WP_014230768.1 or WP_020334579.1 | -
3-hydroxyacyl-CoA dehydrogenase (3-oxooctadecanoyl-CoA), peroxisomal | 3-Oxooctadecanoyl-CoA + H+ + NADH <-> (S)-3-Hydroxyoctadecanoyl-CoA + NAD+ | cytosol | 1.1.1.35 | WP_014230439.1 or WP_020334579.1 | -
3-hydroxyacyl-CoA dehydrogenase (3-oxooctadecanoyl-CoA) | (S)-3-Hydroxyoctadecanoyl-CoA + NAD+ -> 3-Oxooctadecanoyl-CoA + H+ + NADH | cytosol | 1.1.1.35 | WP_014230439.1 or WP_014230768.1 or WP_020334579.1 | -

Genes: WP_020333587.1, WP_020334580.1, WP_031779209.1, WP_061778630.1, WP_014232608.1, WP_014233260.1, WP_014233261.1, WP_020335136.1, WP_020333001.1, WP_020335125.1, WP_020336012.1, WP_014232616.1, WP_020334842.1, WP_020335643.1, WP_004406112.1, WP_014231880.1, WP_014232490.1, WP_024372813.1, WP_014232754.1, WP_020333736.1, WP_014230439.1, WP_014230768.1, WP_020333788.1, WP_020336011.1, WP_024373059.1, WP_020334579.1, WP_014233785.1, WP_020334103.1, WP_020333785.1, WP_020332912.1, WP_020332913.1, WP_020332916.1, WP_020335642.1, WP_014233066.1, WP_020334036.1, WP_020336190.1, WP_020334021.1